# Micu3
Organism: Mus musculus (translated from human by orthology)
Evidence: text mining, prediction, high-throughput screens or automatic expansion of pathway diagrams; not curated as such by hand
Identifier: Q9CTY5
Protein name: Calcium uptake protein 3, mitochondrial

Text-mined or predicted regulation:
1. Transcription factors without a cited paper, each regulates transcription of Micu3: Cebpa, Ctcf, Hnf4a, Runx1 [PAZAR, DoRothEA confidence D]